S-adenosyl-L-methionine biosynthesis in Candidatus Macondimonas diazotrophica

Class: Amino-acid biosynthesis. Proteins placed by automatic annotation (unreviewed entries).

Sub-pathway: S-adenosyl-L-methionine from L-methionine
Step 1 of 1: methionine adenosyltransferase (EC 2.5.1.6). Genes: metK (E4680_07375, A0A4Z0F848)
  L-methionine + ATP + H2O = S-adenosyl-L-methionine + phosphate + diphosphate [RHEA:21080]
